Organism: Motiliproteus coralliicola. Proteins placed by automatic annotation (unreviewed entries).

Member: anhydro-N-acetylmuramic acid kinase (EC 2.7.1.170). Genes: anmK (DV711_17975, A0A369WEX6)
  1,6-anhydro-N-acetyl-beta-muramate + ATP + H2O = N-acetyl-D-muramate 6-phosphate + ADP + H(+) [RHEA:24952]

Pathway: 1,6-anhydro-N-acetylmuramate degradation (amino-sugar metabolism) in Motiliproteus coralliicola.
